Organism: Solanum tuberosum
Source: MapMan bin assignment (Mercator4 v7, UniTato) (part 23 of 25)

Annotated, continued:
Soltu.DM.12G023740, Soltu.DM.12G023750, Soltu.DM.12G023760, Soltu.DM.12G023790, Soltu.DM.12G023820, Soltu.DM.12G023830, Soltu.DM.12G024020, Soltu.DM.12G024060, Soltu.DM.12G024070, Soltu.DM.12G024090, Soltu.DM.12G024100, Soltu.DM.12G024140, Soltu.DM.12G024150, Soltu.DM.12G024160, Soltu.DM.12G024190, Soltu.DM.12G024200, Soltu.DM.12G024210, Soltu.DM.12G024240, Soltu.DM.12G024250, Soltu.DM.12G024290, Soltu.DM.12G024300, Soltu.DM.12G024320, Soltu.DM.12G024340, Soltu.DM.12G024360, Soltu.DM.12G024390,
Soltu.DM.12G024400, Soltu.DM.12G024430, Soltu.DM.12G024440, Soltu.DM.12G024460, Soltu.DM.12G024470, Soltu.DM.12G024490, Soltu.DM.12G024500, Soltu.DM.12G024520, Soltu.DM.12G024580, Soltu.DM.12G024730, Soltu.DM.12G024750, Soltu.DM.12G024770, Soltu.DM.12G024850, Soltu.DM.12G024860, Soltu.DM.12G024890, Soltu.DM.12G024910, Soltu.DM.12G024920, Soltu.DM.12G024930, Soltu.DM.12G024940, Soltu.DM.12G024970, Soltu.DM.12G024980, Soltu.DM.12G025020, Soltu.DM.12G025180, Soltu.DM.12G025230, Soltu.DM.12G025270,
Soltu.DM.12G025300, Soltu.DM.12G025310, Soltu.DM.12G025320, Soltu.DM.12G025330, Soltu.DM.12G025340, Soltu.DM.12G025350, Soltu.DM.12G025360, Soltu.DM.12G025370, Soltu.DM.12G025400, Soltu.DM.12G025410, Soltu.DM.12G025420, Soltu.DM.12G025430, Soltu.DM.12G025440, Soltu.DM.12G025480, Soltu.DM.12G025510, Soltu.DM.12G025560, Soltu.DM.12G025570, Soltu.DM.12G025580, Soltu.DM.12G025730, Soltu.DM.12G025830, Soltu.DM.12G025860, Soltu.DM.12G025900, Soltu.DM.12G025910, Soltu.DM.12G025950, Soltu.DM.12G026020,
Soltu.DM.12G026060, Soltu.DM.12G026080, Soltu.DM.12G026110, Soltu.DM.12G026170, Soltu.DM.12G026180, Soltu.DM.12G026200, Soltu.DM.12G026210, Soltu.DM.12G026230, Soltu.DM.12G026250, Soltu.DM.12G026360, Soltu.DM.12G026370, Soltu.DM.12G026380, Soltu.DM.12G026430, Soltu.DM.12G026460, Soltu.DM.12G026510, Soltu.DM.12G026530, Soltu.DM.12G026550, Soltu.DM.12G026590, Soltu.DM.12G026610, Soltu.DM.12G026620, Soltu.DM.12G026630, Soltu.DM.12G026640, Soltu.DM.12G026650, Soltu.DM.12G026710, Soltu.DM.12G026730,
Soltu.DM.12G026740, Soltu.DM.12G026760, Soltu.DM.12G026770, Soltu.DM.12G026780, Soltu.DM.12G026790, Soltu.DM.12G026800, Soltu.DM.12G026810, Soltu.DM.12G026820, Soltu.DM.12G026830, Soltu.DM.12G026840, Soltu.DM.12G026850, Soltu.DM.12G026860, Soltu.DM.12G026870, Soltu.DM.12G026880, Soltu.DM.12G026890, Soltu.DM.12G026900, Soltu.DM.12G026910, Soltu.DM.12G026920, Soltu.DM.12G026930, Soltu.DM.12G026940, Soltu.DM.12G026950, Soltu.DM.12G026960, Soltu.DM.12G026970, Soltu.DM.12G026980, Soltu.DM.12G026990,
Soltu.DM.12G027000, Soltu.DM.12G027010, Soltu.DM.12G027020, Soltu.DM.12G027030, Soltu.DM.12G027040, Soltu.DM.12G027050, Soltu.DM.12G027060, Soltu.DM.12G027070, Soltu.DM.12G027080, Soltu.DM.12G027090, Soltu.DM.12G027120, Soltu.DM.12G027140, Soltu.DM.12G027150, Soltu.DM.12G027160, Soltu.DM.12G027170, Soltu.DM.12G027180, Soltu.DM.12G027230, Soltu.DM.12G027270, Soltu.DM.12G027300, Soltu.DM.12G027340, Soltu.DM.12G027430, Soltu.DM.12G027450, Soltu.DM.12G027460, Soltu.DM.12G027470, Soltu.DM.12G027480,
Soltu.DM.12G027490, Soltu.DM.12G027540, Soltu.DM.12G027550, Soltu.DM.12G027570, Soltu.DM.12G027580, Soltu.DM.12G027590, Soltu.DM.12G027600, Soltu.DM.12G027610, Soltu.DM.12G027620, Soltu.DM.12G027630, Soltu.DM.12G027640, Soltu.DM.12G027650, Soltu.DM.12G027660, Soltu.DM.12G027670, Soltu.DM.12G027680, Soltu.DM.12G027690, Soltu.DM.12G027710, Soltu.DM.12G027720, Soltu.DM.12G027790, Soltu.DM.12G027810, Soltu.DM.12G027840, Soltu.DM.12G027890, Soltu.DM.12G027910, Soltu.DM.12G027930, Soltu.DM.12G027950,
Soltu.DM.12G027970, Soltu.DM.12G027980, Soltu.DM.12G027990, Soltu.DM.12G028000, Soltu.DM.12G028010, Soltu.DM.12G028020, Soltu.DM.12G028030, Soltu.DM.12G028040, Soltu.DM.12G028050, Soltu.DM.12G028070, Soltu.DM.12G028080, Soltu.DM.12G028100, Soltu.DM.12G028110, Soltu.DM.12G028120, Soltu.DM.12G028130, Soltu.DM.12G028140, Soltu.DM.12G028150, Soltu.DM.12G028160, Soltu.DM.12G028170, Soltu.DM.12G028190, Soltu.DM.12G028200, Soltu.DM.12G028220, Soltu.DM.12G028230, Soltu.DM.12G028240, Soltu.DM.12G028250,
Soltu.DM.12G028270, Soltu.DM.12G028320, Soltu.DM.12G028360, Soltu.DM.12G028380, Soltu.DM.12G028410, Soltu.DM.12G028440, Soltu.DM.12G028470, Soltu.DM.12G028530, Soltu.DM.12G028590, Soltu.DM.12G028610, Soltu.DM.12G028630, Soltu.DM.12G028670, Soltu.DM.12G028690, Soltu.DM.12G028710, Soltu.DM.12G028760, Soltu.DM.12G028770, Soltu.DM.12G028780, Soltu.DM.12G028800, Soltu.DM.12G028810, Soltu.DM.12G028820, Soltu.DM.12G028850, Soltu.DM.12G028910, Soltu.DM.12G029010, Soltu.DM.12G029020, Soltu.DM.12G029030,
Soltu.DM.12G029040, Soltu.DM.12G029050, Soltu.DM.12G029060, Soltu.DM.12G029070, Soltu.DM.12G029090, Soltu.DM.12G029120, Soltu.DM.12G029130, Soltu.DM.12G029140, Soltu.DM.12G029150, Soltu.DM.12G029170, Soltu.DM.12G029180, Soltu.DM.12G029190, Soltu.DM.12G029200, Soltu.DM.12G029210, Soltu.DM.12G029220, Soltu.DM.12G029250, Soltu.DM.12G029260, Soltu.DM.12G029270, Soltu.DM.12G029280, Soltu.DM.12G029290, Soltu.DM.12G029300, Soltu.DM.12G029310, Soltu.DM.12G029320, Soltu.DM.12G029350, Soltu.DM.12G029360,
Soltu.DM.12G029390, Soltu.DM.12G029400, Soltu.DM.12G029420, Soltu.DM.12G029450, Soltu.DM.12G029460, Soltu.DM.12G029480, Soltu.DM.12G029490, Soltu.DM.12G029510, Soltu.DM.12G029520, Soltu.DM.12G029550, Soltu.DM.12G029580, Soltu.DM.12G029600, Soltu.DM.12G029630, Soltu.DM.12G029660, Soltu.DM.12G029670, Soltu.DM.12G029680, Soltu.DM.12G029690, Soltu.DM.12G029700, Soltu.DM.12G029720, Soltu.DM.12G029740, Soltu.DM.12G029760, Soltu.DM.12G029770, Soltu.DM.12G029790, Soltu.DM.12G029820, Soltu.DM.12G029840,
Soltu.DM.12G029860, Soltu.DM.12G029870, Soltu.DM.12G029880, Soltu.DM.12G029910, Soltu.DM.12G029950, Soltu.DM.12G029970, Soltu.DM.12G029980, Soltu.DM.12G029990, Soltu.DM.12G030030, Soltu.DM.12G030050, Soltu.DM.12G030070, Soltu.DM.12G030100, Soltu.DM.12G030140, Soltu.DM.12G030160, Soltu.DM.12G030170, Soltu.DM.12G030190, Soltu.DM.12G030220, Soltu.DM.12G030230, Soltu.DM.12G030240, Soltu.DM.S000010, Soltu.DM.S000020, Soltu.DM.S000030, Soltu.DM.S000040, Soltu.DM.S000050, Soltu.DM.S000070,
Soltu.DM.S000080, Soltu.DM.S000090, Soltu.DM.S000100, Soltu.DM.S000110, Soltu.DM.S000140, Soltu.DM.S000150, Soltu.DM.S000160, Soltu.DM.S000170, Soltu.DM.S000180, Soltu.DM.S000220, Soltu.DM.S000240, Soltu.DM.S000250, Soltu.DM.S000260, Soltu.DM.S000270, Soltu.DM.S000280, Soltu.DM.S000290, Soltu.DM.S000300, Soltu.DM.S000310, Soltu.DM.S000320, Soltu.DM.S000330, Soltu.DM.S000340, Soltu.DM.S000350, Soltu.DM.S000360, Soltu.DM.S000370, Soltu.DM.S000380,
Soltu.DM.S000390, Soltu.DM.S000400, Soltu.DM.S000410, Soltu.DM.S000430, Soltu.DM.S000440, Soltu.DM.S000450, Soltu.DM.S000460, Soltu.DM.S000470, Soltu.DM.S000480, Soltu.DM.S000490, Soltu.DM.S000500, Soltu.DM.S000510, Soltu.DM.S000520, Soltu.DM.S000530, Soltu.DM.S000540, Soltu.DM.S000550, Soltu.DM.S000560, Soltu.DM.S000570, Soltu.DM.S000580, Soltu.DM.S000590, Soltu.DM.S000600, Soltu.DM.S000610, Soltu.DM.S000620, Soltu.DM.S000630, Soltu.DM.S000640,
Soltu.DM.S000650, Soltu.DM.S000660, Soltu.DM.S000670, Soltu.DM.S000680, Soltu.DM.S000690, Soltu.DM.S000700, Soltu.DM.S000710, Soltu.DM.S000730, Soltu.DM.S000740, Soltu.DM.S000750, Soltu.DM.S000760, Soltu.DM.S000770, Soltu.DM.S000780, Soltu.DM.S000790, Soltu.DM.S000800, Soltu.DM.S000810, Soltu.DM.S000820, Soltu.DM.S000830, Soltu.DM.S000840, Soltu.DM.S000860, Soltu.DM.S000870, Soltu.DM.S000880, Soltu.DM.S000890, Soltu.DM.S000900, Soltu.DM.S000910,
Soltu.DM.S000920, Soltu.DM.S000930, Soltu.DM.S000940, Soltu.DM.S000950, Soltu.DM.S000960, Soltu.DM.S000970, Soltu.DM.S000980, Soltu.DM.S000990, Soltu.DM.S001000, Soltu.DM.S001010, Soltu.DM.S001030, Soltu.DM.S001040, Soltu.DM.S001050, Soltu.DM.S001060, Soltu.DM.S001070, Soltu.DM.S001080, Soltu.DM.S001090, Soltu.DM.S001110, Soltu.DM.S001120, Soltu.DM.S001130, Soltu.DM.S001140, Soltu.DM.S001150, Soltu.DM.S001160, Soltu.DM.S001170, Soltu.DM.S001180,
Soltu.DM.S001190, Soltu.DM.S001200, Soltu.DM.S001210, Soltu.DM.S001220, Soltu.DM.S001230, Soltu.DM.S001240, Soltu.DM.S001250, Soltu.DM.S001260, Soltu.DM.S001270, Soltu.DM.S001280, Soltu.DM.S001290, Soltu.DM.S001300, Soltu.DM.S001310, Soltu.DM.S001320, Soltu.DM.S001330, Soltu.DM.S001340, Soltu.DM.S001350, Soltu.DM.S001360, Soltu.DM.S001370, Soltu.DM.S001380, Soltu.DM.S001390, Soltu.DM.S001400, Soltu.DM.S001410, Soltu.DM.S001420, Soltu.DM.S001430,
Soltu.DM.S001440, Soltu.DM.S001450, Soltu.DM.S001460, Soltu.DM.S001470, Soltu.DM.S001480, Soltu.DM.S001490, Soltu.DM.S001500, Soltu.DM.S001510, Soltu.DM.S001530, Soltu.DM.S001540, Soltu.DM.S001550, Soltu.DM.S001560, Soltu.DM.S001570, Soltu.DM.S001580, Soltu.DM.S001590, Soltu.DM.S001600, Soltu.DM.S001610, Soltu.DM.S001620, Soltu.DM.S001630, Soltu.DM.S001640, Soltu.DM.S001650, Soltu.DM.S001660, Soltu.DM.S001670, Soltu.DM.S001680, Soltu.DM.S001690,
Soltu.DM.S001700, Soltu.DM.S001730, Soltu.DM.S001760, Soltu.DM.S001800, Soltu.DM.S001810, Soltu.DM.S001820, Soltu.DM.S001830, Soltu.DM.S001840, Soltu.DM.S001850, Soltu.DM.S001860, Soltu.DM.S001870, Soltu.DM.S001880, Soltu.DM.S001890, Soltu.DM.S001900, Soltu.DM.S001910, Soltu.DM.S001920, Soltu.DM.S001930, Soltu.DM.S001940, Soltu.DM.S001950, Soltu.DM.S001960, Soltu.DM.S001970, Soltu.DM.S001980, Soltu.DM.S001990, Soltu.DM.S002000, Soltu.DM.S002010,
Soltu.DM.S002040, Soltu.DM.S002060, Soltu.DM.S002070, Soltu.DM.S002080, Soltu.DM.S002090, Soltu.DM.S002100, Soltu.DM.S002110, Soltu.DM.S002120, Soltu.DM.S002130, Soltu.DM.S002140, Soltu.DM.S002150, Soltu.DM.S002160, Soltu.DM.S002170, Soltu.DM.S002180, Soltu.DM.S002190, Soltu.DM.S002240, Soltu.DM.S002250, Soltu.DM.S002260, Soltu.DM.S002270, Soltu.DM.S002280, Soltu.DM.S002290, Soltu.DM.S002300, Soltu.DM.S002310, Soltu.DM.S002320, Soltu.DM.S002330,
Soltu.DM.S002340, Soltu.DM.S002350, Soltu.DM.S002360, Soltu.DM.S002370, Soltu.DM.S002380, Soltu.DM.S002390, Soltu.DM.S002410, Soltu.DM.S002430, Soltu.DM.S002450, Soltu.DM.S002460, Soltu.DM.S002470, Soltu.DM.S002480, Soltu.DM.S002500, Soltu.DM.S002520, Soltu.DM.S002530, Soltu.DM.S002540, Soltu.DM.S002550, Soltu.DM.S002560, Soltu.DM.S002570, Soltu.DM.S002580, Soltu.DM.S002590, Soltu.DM.S002600, Soltu.DM.S002610, Soltu.DM.S002620, Soltu.DM.S002630,
Soltu.DM.S002640, Soltu.DM.S002650, Soltu.DM.S002660, Soltu.DM.S002670, Sotub01g005050, Sotub01g005060, Sotub01g005490, Sotub01g005810, Sotub01g005850, Sotub01g006100, Sotub01g006140, Sotub01g006250, Sotub01g006270, Sotub01g006450, Sotub01g006550, Sotub01g006740, Sotub01g006840, Sotub01g006880, Sotub01g006930, Sotub01g006940, Sotub01g007000, Sotub01g007040, Sotub01g007110, Sotub01g007320, Sotub01g007380,
Sotub01g007940, Sotub01g008160, Sotub01g008310, Sotub01g008400, Sotub01g008540, Sotub01g008560, Sotub01g008810, Sotub01g008850, Sotub01g008900, Sotub01g009050, Sotub01g009100, Sotub01g009210, Sotub01g009250, Sotub01g009340, Sotub01g009490, Sotub01g009590, Sotub01g009600, Sotub01g009620, Sotub01g009630, Sotub01g009650, Sotub01g009680, Sotub01g009840, Sotub01g009960, Sotub01g010080, Sotub01g010210,
Sotub01g010230, Sotub01g010240, Sotub01g010270, Sotub01g010440, Sotub01g010520, Sotub01g010560, Sotub01g010580, Sotub01g010590, Sotub01g010630, Sotub01g010640, Sotub01g010660, Sotub01g010710, Sotub01g010740, Sotub01g010780, Sotub01g010790, Sotub01g010800, Sotub01g010810, Sotub01g010820, Sotub01g010860, Sotub01g010870, Sotub01g010880, Sotub01g010890, Sotub01g010940, Sotub01g010970, Sotub01g011020,
Sotub01g011040, Sotub01g011050, Sotub01g011060, Sotub01g011070, Sotub01g011120, Sotub01g011130, Sotub01g011160, Sotub01g011170, Sotub01g011180, Sotub01g011300, Sotub01g011310, Sotub01g011320, Sotub01g011330, Sotub01g011340, Sotub01g011350, Sotub01g011360, Sotub01g011380, Sotub01g011390, Sotub01g011410, Sotub01g011440, Sotub01g011460, Sotub01g011500, Sotub01g011580, Sotub01g011610, Sotub01g011620,
Sotub01g011770, Sotub01g011780, Sotub01g011790, Sotub01g011800, Sotub01g011840, Sotub01g011900, Sotub01g011970, Sotub01g011990, Sotub01g012010, Sotub01g012030, Sotub01g012040, Sotub01g012070, Sotub01g012080, Sotub01g012250, Sotub01g012280, Sotub01g012290, Sotub01g012300, Sotub01g012310, Sotub01g012360, Sotub01g012370, Sotub01g012400, Sotub01g012430, Sotub01g012460, Sotub01g012470, Sotub01g012480,
Sotub01g012490, Sotub01g012500, Sotub01g012510, Sotub01g012520, Sotub01g012530, Sotub01g012560, Sotub01g012570, Sotub01g012620, Sotub01g012630, Sotub01g012660, Sotub01g012740, Sotub01g012750, Sotub01g012760, Sotub01g012770, Sotub01g012780, Sotub01g012790, Sotub01g012830, Sotub01g012860, Sotub01g012890, Sotub01g012920, Sotub01g012930, Sotub01g012940, Sotub01g012970, Sotub01g013000, Sotub01g013040,
Sotub01g013050, Sotub01g013070, Sotub01g013080, Sotub01g013150, Sotub01g013200, Sotub01g013210, Sotub01g013260, Sotub01g013300, Sotub01g013360, Sotub01g013370, Sotub01g013430, Sotub01g013450, Sotub01g013510, Sotub01g013520, Sotub01g013530, Sotub01g013630, Sotub01g013650, Sotub01g013690, Sotub01g013700, Sotub01g013710, Sotub01g013730, Sotub01g013750, Sotub01g013760, Sotub01g013770, Sotub01g013800,
Sotub01g013810, Sotub01g013830, Sotub01g013860, Sotub01g013900, Sotub01g013910, Sotub01g013930, Sotub01g014070, Sotub01g014080, Sotub01g014100, Sotub01g014110, Sotub01g014120, Sotub01g014210, Sotub01g014250, Sotub01g014260, Sotub01g014320, Sotub01g014340, Sotub01g014350, Sotub01g014360, Sotub01g014370, Sotub01g014380, Sotub01g014410, Sotub01g014550, Sotub01g014620, Sotub01g014810, Sotub01g014870,
Sotub01g014900, Sotub01g014950, Sotub01g014960, Sotub01g015000, Sotub01g015050, Sotub01g015070, Sotub01g015090, Sotub01g015110, Sotub01g015180, Sotub01g015190, Sotub01g015200, Sotub01g015260, Sotub01g015270, Sotub01g015290, Sotub01g015360, Sotub01g015460, Sotub01g015530, Sotub01g015550, Sotub01g015600, Sotub01g015610, Sotub01g015620, Sotub01g015630, Sotub01g015640, Sotub01g015690, Sotub01g015700,
Sotub01g015710, Sotub01g015810, Sotub01g015850, Sotub01g015860, Sotub01g015880, Sotub01g015900, Sotub01g015920, Sotub01g015930, Sotub01g015940, Sotub01g015970, Sotub01g015980, Sotub01g015990, Sotub01g016050, Sotub01g016080, Sotub01g016090, Sotub01g016390, Sotub01g016400, Sotub01g016410, Sotub01g016470, Sotub01g016480, Sotub01g016490, Sotub01g016540, Sotub01g016560, Sotub01g016590, Sotub01g016680,
Sotub01g016700, Sotub01g016760, Sotub01g016770, Sotub01g016810, Sotub01g016820, Sotub01g016830, Sotub01g016840, Sotub01g016930, Sotub01g016970, Sotub01g017000, Sotub01g017010, Sotub01g017020, Sotub01g017030, Sotub01g017080, Sotub01g017140, Sotub01g017220, Sotub01g017230, Sotub01g017240, Sotub01g017270, Sotub01g017280, Sotub01g017290, Sotub01g017300, Sotub01g017320, Sotub01g017330, Sotub01g017430,
Sotub01g017490, Sotub01g017510, Sotub01g017520, Sotub01g017680, Sotub01g017700, Sotub01g017720, Sotub01g017730, Sotub01g017780, Sotub01g017820, Sotub01g017840, Sotub01g017920, Sotub01g017990, Sotub01g018030, Sotub01g018050, Sotub01g018090, Sotub01g018100, Sotub01g018120, Sotub01g018140, Sotub01g018150, Sotub01g018190, Sotub01g018200, Sotub01g018240, Sotub01g018260, Sotub01g018290, Sotub01g018300,
Sotub01g018310, Sotub01g018320, Sotub01g018350, Sotub01g018370, Sotub01g018380, Sotub01g018410, Sotub01g018470, Sotub01g018480, Sotub01g018490, Sotub01g018520, Sotub01g018530, Sotub01g018550, Sotub01g018610, Sotub01g018630, Sotub01g018730, Sotub01g018740, Sotub01g018750, Sotub01g018780, Sotub01g018800, Sotub01g018820, Sotub01g018830, Sotub01g018840, Sotub01g018850, Sotub01g018860, Sotub01g018950,
Sotub01g018990, Sotub01g019020, Sotub01g019050, Sotub01g019060, Sotub01g019070, Sotub01g019080, Sotub01g019100, Sotub01g019110, Sotub01g019140, Sotub01g019180, Sotub01g019230, Sotub01g019310, Sotub01g019330, Sotub01g019350, Sotub01g019380, Sotub01g019390, Sotub01g019400, Sotub01g019420, Sotub01g019440, Sotub01g019450, Sotub01g019520, Sotub01g019560, Sotub01g019570, Sotub01g019580, Sotub01g019600,
Sotub01g019610, Sotub01g019630, Sotub01g019640, Sotub01g019670, Sotub01g019720, Sotub01g019770, Sotub01g019890, Sotub01g019920, Sotub01g019940, Sotub01g019970, Sotub01g019980, Sotub01g019990, Sotub01g020000, Sotub01g020010, Sotub01g020060, Sotub01g020110, Sotub01g020200, Sotub01g020210, Sotub01g020260, Sotub01g020280, Sotub01g020290, Sotub01g020310, Sotub01g020320, Sotub01g020330, Sotub01g020410,
Sotub01g020460, Sotub01g020520, Sotub01g020530, Sotub01g020710, Sotub01g020720, Sotub01g020730, Sotub01g020830, Sotub01g020850, Sotub01g021010, Sotub01g021060, Sotub01g021090, Sotub01g021160, Sotub01g021210, Sotub01g021290, Sotub01g021300, Sotub01g021310, Sotub01g021530, Sotub01g021590, Sotub01g021600, Sotub01g021610, Sotub01g021820, Sotub01g021830, Sotub01g021890, Sotub01g022020, Sotub01g022090,
Sotub01g022150, Sotub01g022160, Sotub01g022220, Sotub01g022230, Sotub01g022290, Sotub01g022350, Sotub01g022550, Sotub01g022570, Sotub01g022800, Sotub01g023060, Sotub01g023120, Sotub01g023180, Sotub01g023330, Sotub01g023420, Sotub01g023450, Sotub01g023460, Sotub01g023550, Sotub01g023780, Sotub01g023930, Sotub01g023950, Sotub01g024050, Sotub01g024220, Sotub01g024270, Sotub01g024280, Sotub01g024410,
Sotub01g024610, Sotub01g024720, Sotub01g024900, Sotub01g025080, Sotub01g025090, Sotub01g025260, Sotub01g025310, Sotub01g025370, Sotub01g025730, Sotub01g025850, Sotub01g025890, Sotub01g026170, Sotub01g026440, Sotub01g026520, Sotub01g026600, Sotub01g026670, Sotub01g026740, Sotub01g026900, Sotub01g027100, Sotub01g027270, Sotub01g027320, Sotub01g027370, Sotub01g027380, Sotub01g028010, Sotub01g028020,
Sotub01g028210, Sotub01g028410, Sotub01g028430, Sotub01g028640, Sotub01g028960, Sotub01g029370, Sotub01g029420, Sotub01g029450, Sotub01g029470, Sotub01g029480, Sotub01g029490, Sotub01g029500, Sotub01g029520, Sotub01g029550, Sotub01g029920, Sotub01g030000, Sotub01g030160, Sotub01g030670, Sotub01g030700, Sotub01g030880, Sotub01g031060, Sotub01g031590, Sotub01g031630, Sotub01g031780, Sotub01g031810,
Sotub01g031920, Sotub01g031970, Sotub01g032020, Sotub01g032270, Sotub01g032300, Sotub01g032660, Sotub01g032780, Sotub01g032820, Sotub01g033260, Sotub01g033650, Sotub01g033720, Sotub01g034250, Sotub01g034530, Sotub01g034830, Sotub01g034900, Sotub01g034930, Sotub01g035120, Sotub01g035190, Sotub01g035200, Sotub01g035210, Sotub01g035220, Sotub01g035230, Sotub01g035950, Sotub01g035990, Sotub01g036180,
Sotub01g036210, Sotub01g036220, Sotub01g036230, Sotub01g036430, Sotub01g036650, Sotub01g036680, Sotub01g037190, Sotub01g037350, Sotub01g037530, Sotub01g037590, Sotub01g038100, Sotub01g038130, Sotub01g038350, Sotub01g039040, Sotub01g039050, Sotub01g039180, Sotub01g039240, Sotub01g039360, Sotub01g039510, Sotub01g039570, Sotub01g039590, Sotub01g039840, Sotub01g039890, Sotub01g040180, Sotub01g040530,
Sotub01g040540, Sotub01g040560, Sotub01g040920, Sotub01g041090, Sotub01g041160, Sotub01g041580, Sotub01g041710, Sotub01g041990, Sotub01g042000, Sotub01g042180, Sotub01g042310, Sotub01g042470, Sotub01g042520, Sotub01g042710, Sotub01g042980, Sotub01g043040, Sotub01g043110, Sotub01g043120, Sotub01g043500, Sotub01g044120, Sotub01g044220, Sotub01g044290, Sotub01g044410, Sotub01g044600, Sotub01g045200,
Sotub01g045620, Sotub01g045690, Sotub01g045950, Sotub01g046150, Sotub01g046200, Sotub01g046290, Sotub01g046390, Sotub01g046430, Sotub01g046440, Sotub01g046480, Sotub01g046550, Sotub01g046830, Sotub01g046880, Sotub01g047050, Sotub01g047300, Sotub01g047310, Sotub01g047680, Sotub01g047770, Sotub01g047790, Sotub01g047880, Sotub01g048030, Sotub01g048040, Sotub01g048050, Sotub01g048060, Sotub01g048070,
Sotub01g048080, Sotub01g048130, Sotub01g048150, Sotub01g048160, Sotub01g048190, Sotub01g048200, Sotub01g048220, Sotub01g048230, Sotub01g048240, Sotub01g048250, Sotub01g048260, Sotub01g048270, Sotub01g048280, Sotub01g048300, Sotub01g048310, Sotub01g048320, Sotub01g048330, Sotub01g048340, Sotub01g048370, Sotub01g048380, Sotub01g048410, Sotub01g048420, Sotub01g048600, Sotub01g048920, Sotub01g049100,
Sotub01g049210, Sotub01g049350, Sotub01g049570, Sotub01g049620, Sotub01g049790, Sotub01g049800, Sotub01g049850, Sotub01g049990, Sotub02g005010, Sotub02g005020, Sotub02g005080, Sotub02g005100, Sotub02g005110, Sotub02g005190, Sotub02g005210, Sotub02g005230, Sotub02g005310, Sotub02g005320, Sotub02g005360, Sotub02g005450, Sotub02g005530, Sotub02g005540, Sotub02g005570, Sotub02g005580, Sotub02g005590,
Sotub02g005600, Sotub02g005610, Sotub02g005640, Sotub02g005650, Sotub02g005660, Sotub02g005670, Sotub02g005680, Sotub02g005690, Sotub02g005720, Sotub02g005780, Sotub02g005790, Sotub02g005800, Sotub02g005820, Sotub02g005970, Sotub02g006090, Sotub02g006110, Sotub02g006120, Sotub02g006140, Sotub02g006190, Sotub02g006230, Sotub02g006260, Sotub02g006320, Sotub02g006330, Sotub02g006390, Sotub02g006420,
Sotub02g006460, Sotub02g006490, Sotub02g006500, Sotub02g006600, Sotub02g006670, Sotub02g006720, Sotub02g006740, Sotub02g006780, Sotub02g006840, Sotub02g007000, Sotub02g007010, Sotub02g007040, Sotub02g007050, Sotub02g007080, Sotub02g007090, Sotub02g007150, Sotub02g007170, Sotub02g007240, Sotub02g007260, Sotub02g007270, Sotub02g007350, Sotub02g007380, Sotub02g007450, Sotub02g007480, Sotub02g007490,
Sotub02g007520, Sotub02g007570, Sotub02g007620, Sotub02g007700, Sotub02g007730, Sotub02g007790, Sotub02g007850, Sotub02g007960, Sotub02g007970, Sotub02g008000, Sotub02g008040, Sotub02g008150, Sotub02g008240, Sotub02g008450, Sotub02g008490, Sotub02g008540, Sotub02g008580, Sotub02g008590, Sotub02g008620, Sotub02g008680, Sotub02g008690, Sotub02g008700, Sotub02g008760, Sotub02g008800, Sotub02g008820,
Sotub02g008830, Sotub02g008850, Sotub02g008870, Sotub02g008880, Sotub02g008890, Sotub02g008900, Sotub02g008930, Sotub02g009030, Sotub02g009120, Sotub02g009150, Sotub02g009180, Sotub02g009210, Sotub02g009240, Sotub02g009280, Sotub02g009300, Sotub02g009430, Sotub02g009440, Sotub02g009590, Sotub02g009600, Sotub02g009670, Sotub02g009860, Sotub02g009910, Sotub02g009940, Sotub02g009950, Sotub02g010130,
Sotub02g010140, Sotub02g010250, Sotub02g010400, Sotub02g010410, Sotub02g010660, Sotub02g010690, Sotub02g010750, Sotub02g010850, Sotub02g010860, Sotub02g010990, Sotub02g011060, Sotub02g011460, Sotub02g011630, Sotub02g011770, Sotub02g011780, Sotub02g012080, Sotub02g012090, Sotub02g012100, Sotub02g012220, Sotub02g012230, Sotub02g012260, Sotub02g012300, Sotub02g012350, Sotub02g012360, Sotub02g012450,
Sotub02g012500, Sotub02g012630, Sotub02g012720, Sotub02g012730, Sotub02g012840, Sotub02g012940, Sotub02g013230, Sotub02g013240, Sotub02g013400, Sotub02g013550, Sotub02g013620, Sotub02g013630, Sotub02g013670, Sotub02g013680, Sotub02g013740, Sotub02g013770, Sotub02g014020, Sotub02g014240, Sotub02g014660, Sotub02g014670, Sotub02g014790, Sotub02g014890, Sotub02g015080, Sotub02g015090, Sotub02g015130,
Sotub02g015200, Sotub02g015210, Sotub02g015220, Sotub02g015230, Sotub02g015440, Sotub02g015960, Sotub02g015970, Sotub02g015980, Sotub02g016200, Sotub02g016210, Sotub02g016330, Sotub02g016350, Sotub02g016370, Sotub02g016460, Sotub02g016480, Sotub02g016530, Sotub02g016790, Sotub02g016870, Sotub02g017010, Sotub02g017210, Sotub02g017290, Sotub02g017760, Sotub02g017910, Sotub02g018030, Sotub02g018370,
Sotub02g018460, Sotub02g018490, Sotub02g018840, Sotub02g019420, Sotub02g019710, Sotub02g019730, Sotub02g019970, Sotub02g020020, Sotub02g020050, Sotub02g020260, Sotub02g020290, Sotub02g020300, Sotub02g020440, Sotub02g020610, Sotub02g020620, Sotub02g020760, Sotub02g020920, Sotub02g020940, Sotub02g021450, Sotub02g021530, Sotub02g021580, Sotub02g021720, Sotub02g021730, Sotub02g021750, Sotub02g022140,
Sotub02g022270, Sotub02g022360, Sotub02g022500, Sotub02g022760, Sotub02g022930, Sotub02g023140, Sotub02g023730, Sotub02g023910, Sotub02g024200, Sotub02g024390, Sotub02g024580, Sotub02g024610, Sotub02g024800, Sotub02g024880, Sotub02g025060, Sotub02g025280, Sotub02g025380, Sotub02g025600, Sotub02g025800, Sotub02g025880, Sotub02g025890, Sotub02g026100, Sotub02g026250, Sotub02g026480, Sotub02g027110,
Sotub02g027390, Sotub02g027400, Sotub02g027410, Sotub02g027430, Sotub02g028040, Sotub02g028370, Sotub02g028420, Sotub02g028570, Sotub02g028640, Sotub02g028850, Sotub02g028900, Sotub02g029030, Sotub02g029170, Sotub02g029550, Sotub02g029600, Sotub02g029810, Sotub02g029990, Sotub02g030140, Sotub02g030400, Sotub02g030590, Sotub02g030600, Sotub02g031460, Sotub02g031620, Sotub02g031680, Sotub02g031820,
Sotub02g032050, Sotub02g032340, Sotub02g032770, Sotub02g033280, Sotub02g033410, Sotub02g033430, Sotub02g033520, Sotub02g033700, Sotub02g033740, Sotub02g033870, Sotub02g033980, Sotub02g034200, Sotub02g034370, Sotub02g034460, Sotub02g034730, Sotub02g034840, Sotub02g035140, Sotub02g035190, Sotub02g035220, Sotub02g035620, Sotub02g035630, Sotub02g035790, Sotub02g035860, Sotub02g036000, Sotub02g036360,
Sotub02g036390, Sotub02g036760, Sotub02g036810, Sotub02g037060, Sotub02g037210, Sotub02g037260, Sotub02g037400, Sotub02g037410, Sotub02g037420, Sotub02g037740, Sotub02g037750, Sotub02g037820, Sotub02g037830, Sotub02g037870, Sotub02g037970, Sotub02g037980, Sotub03g005130, Sotub03g005640, Sotub03g005720, Sotub03g006370, Sotub03g006380, Sotub03g006390, Sotub03g006420, Sotub03g006510, Sotub03g006640,
Sotub03g006680, Sotub03g006700, Sotub03g006720, Sotub03g006760, Sotub03g006770, Sotub03g006820, Sotub03g006860, Sotub03g006870, Sotub03g006880, Sotub03g006890, Sotub03g006900, Sotub03g006940, Sotub03g006960, Sotub03g007000, Sotub03g007020, Sotub03g007070, Sotub03g007120, Sotub03g007130, Sotub03g007240, Sotub03g007270, Sotub03g007440, Sotub03g007480, Sotub03g007970, Sotub03g007980, Sotub03g007990,
Sotub03g008000, Sotub03g008050, Sotub03g008240, Sotub03g008390, Sotub03g008400, Sotub03g008490, Sotub03g008500, Sotub03g008510, Sotub03g008520, Sotub03g008600, Sotub03g008650, Sotub03g008680, Sotub03g008740, Sotub03g009200, Sotub03g009270, Sotub03g009280, Sotub03g009290, Sotub03g009480, Sotub03g009520, Sotub03g009560, Sotub03g009690, Sotub03g009760, Sotub03g009790, Sotub03g009820, Sotub03g009930,
Sotub03g009940, Sotub03g009980, Sotub03g009990, Sotub03g010060, Sotub03g010190, Sotub03g010510, Sotub03g010540, Sotub03g010560, Sotub03g010570, Sotub03g010630, Sotub03g010640, Sotub03g010740, Sotub03g010760, Sotub03g010770, Sotub03g010780, Sotub03g010820, Sotub03g010850, Sotub03g010930, Sotub03g010960, Sotub03g011030, Sotub03g011050, Sotub03g011090, Sotub03g011100, Sotub03g011160, Sotub03g011180,
Sotub03g011190, Sotub03g011220, Sotub03g011240, Sotub03g011290, Sotub03g011300, Sotub03g011320, Sotub03g011350, Sotub03g011450, Sotub03g011460, Sotub03g011510, Sotub03g011530, Sotub03g011550, Sotub03g011610, Sotub03g011660, Sotub03g011710, Sotub03g011750, Sotub03g011780, Sotub03g011840, Sotub03g011880, Sotub03g012090, Sotub03g012100, Sotub03g012310, Sotub03g012320, Sotub03g012370, Sotub03g012390,
Sotub03g012410, Sotub03g012460, Sotub03g012520, Sotub03g012530, Sotub03g012730, Sotub03g012870, Sotub03g013460, Sotub03g013800, Sotub03g013850, Sotub03g013990, Sotub03g014050, Sotub03g014410, Sotub03g014470, Sotub03g014480, Sotub03g014570, Sotub03g014590, Sotub03g014600, Sotub03g014710, Sotub03g014820, Sotub03g015710, Sotub03g015740, Sotub03g015770, Sotub03g015830, Sotub03g015870, Sotub03g015900,
Sotub03g015930, Sotub03g015980, Sotub03g015990, Sotub03g016360, Sotub03g016370, Sotub03g016380, Sotub03g016390, Sotub03g016420, Sotub03g016430, Sotub03g016560, Sotub03g016640, Sotub03g016680, Sotub03g016740, Sotub03g016760, Sotub03g016960, Sotub03g017110, Sotub03g017380, Sotub03g017570, Sotub03g017580, Sotub03g017960, Sotub03g018400, Sotub03g018410, Sotub03g018460, Sotub03g018600, Sotub03g018690,
Sotub03g018710, Sotub03g018790, Sotub03g018810, Sotub03g018890, Sotub03g018910, Sotub03g019010, Sotub03g019020, Sotub03g019080, Sotub03g019170, Sotub03g019290, Sotub03g019460, Sotub03g019470, Sotub03g019500, Sotub03g019510, Sotub03g019520, Sotub03g019530, Sotub03g019590, Sotub03g019610, Sotub03g019670, Sotub03g019680, Sotub03g019860, Sotub03g019870, Sotub03g019890, Sotub03g019910, Sotub03g019930,
Sotub03g019980, Sotub03g020050, Sotub03g020080, Sotub03g020090, Sotub03g020160, Sotub03g020170, Sotub03g020190, Sotub03g020200, Sotub03g020230, Sotub03g020240, Sotub03g020300, Sotub03g020320, Sotub03g020450, Sotub03g020500, Sotub03g020580, Sotub03g020620, Sotub03g020650, Sotub03g020680, Sotub03g020750, Sotub03g020760, Sotub03g020870, Sotub03g020940, Sotub03g020980, Sotub03g020990, Sotub03g021020,
Sotub03g021030, Sotub03g021040, Sotub03g021050, Sotub03g021100, Sotub03g021110, Sotub03g021320, Sotub03g021430, Sotub03g021480, Sotub03g021550, Sotub03g021560, Sotub03g021570, Sotub03g021600, Sotub03g021630, Sotub03g021640, Sotub03g021660, Sotub03g021700, Sotub03g021760, Sotub03g021810, Sotub03g021880, Sotub03g021890, Sotub03g021900, Sotub03g021920, Sotub03g021930, Sotub03g021950, Sotub03g021990,
Sotub03g022040, Sotub03g022080, Sotub03g022090, Sotub03g022100, Sotub03g022120, Sotub03g022130, Sotub03g022190, Sotub03g022240, Sotub03g022250, Sotub03g022290, Sotub03g022300, Sotub03g022390, Sotub03g022870, Sotub03g023030, Sotub03g023050, Sotub03g023060, Sotub03g023120, Sotub03g023190, Sotub03g023360, Sotub03g023560, Sotub03g023650, Sotub03g024000, Sotub03g024030, Sotub03g024170, Sotub03g024350,
Sotub03g024430, Sotub03g024960, Sotub03g025160, Sotub03g025240, Sotub03g026020, Sotub03g026460, Sotub03g026500, Sotub03g026510, Sotub03g026520, Sotub03g026560, Sotub03g026590, Sotub03g026800, Sotub03g027170, Sotub03g027510, Sotub03g027520, Sotub03g027630, Sotub03g029160, Sotub03g029290, Sotub03g029670, Sotub03g029680, Sotub03g029960, Sotub03g030050, Sotub03g030090, Sotub03g030570, Sotub03g031060,
Sotub03g031090, Sotub03g031220, Sotub03g031580, Sotub03g031890, Sotub03g031910, Sotub03g032040, Sotub03g032130, Sotub03g033200, Sotub03g033270, Sotub03g033550, Sotub03g033610, Sotub03g033630, Sotub03g033750, Sotub03g033830, Sotub03g033900, Sotub03g033970, Sotub03g034330, Sotub03g034580, Sotub03g035470, Sotub03g035710, Sotub03g035810, Sotub03g036060, Sotub03g036130, Sotub03g036450, Sotub03g036640,
Sotub04g005080, Sotub04g005550, Sotub04g005570, Sotub04g005600, Sotub04g005610, Sotub04g005700, Sotub04g005810, Sotub04g006070, Sotub04g006190, Sotub04g006320, Sotub04g006460, Sotub04g006580, Sotub04g006590, Sotub04g007140, Sotub04g007150, Sotub04g007160, Sotub04g007420, Sotub04g007470, Sotub04g007520, Sotub04g007530, Sotub04g007700, Sotub04g007780, Sotub04g008050, Sotub04g008060, Sotub04g008150

MapMan bin: not assigned
Identifier: 35
Child terms with annotated genes: not assigned > not annotated (37443)
